Isopentenyl diphosphate biosynthesis via DXP pathway in Blastococcus colisei

Class: Isoprenoid biosynthesis. Proteins placed by automatic annotation (unreviewed entries).

Sub-pathway: isopentenyl diphosphate from 1-deoxy-D-xylulose 5-phosphate
Step 1 of 6: 1-deoxy-D-xylulose-5-phosphate reductoisomerase (EC 1.1.1.267). Genes: dxr (FHU33_1269, A0A543PCS3)
  2-C-methyl-D-erythritol 4-phosphate + NADP(+) = 1-deoxy-D-xylulose 5-phosphate + NADPH + H(+) [RHEA:13717]
Step 2 of 6: 2-C-methyl-D-erythritol 4-phosphate cytidylyltransferase (EC 2.7.7.60). Genes: ispD (FHU33_4368, A0A543P0R9)
  2-C-methyl-D-erythritol 4-phosphate + CTP + H(+) = 4-CDP-2-C-methyl-D-erythritol + diphosphate [RHEA:13429]
Step 3 of 6: 4-(cytidine 5'-diphospho)-2-C-methyl-D-erythritol kinase (EC 2.7.1.148). Genes: ispE (FHU33_4228, A0A543P0G3)
  4-CDP-2-C-methyl-D-erythritol + ATP = 4-CDP-2-C-methyl-D-erythritol 2-phosphate + ADP + H(+) [RHEA:18437]
Step 4 of 6: 2-C-methyl-D-erythritol 2,4-cyclodiphosphate synthase (EC 4.6.1.12). Genes: ispF (FHU33_4367, A0A543P108)
  4-CDP-2-C-methyl-D-erythritol 2-phosphate = 2-C-methyl-D-erythritol 2,4-cyclic diphosphate + CMP [RHEA:23864]
Step 5 of 6: (E)-4-hydroxy-3-methylbut-2-enyl-diphosphate synthase (flavodoxin) (EC 1.17.7.3). Genes: ispG (FHU33_1271, A0A543PCT5)
  (2E)-4-hydroxy-3-methylbut-2-enyl diphosphate + oxidized [flavodoxin] + H2O + 2 H(+) = 2-C-methyl-D-erythritol 2,4-cyclic diphosphate + reduced [flavodoxin] [RHEA:43604]
Step 6 of 6: 4-hydroxy-3-methylbut-2-enyl diphosphate reductase (EC 1.17.7.4). Genes: ispH (FHU33_4107, A0A543P030)
  dimethylallyl diphosphate + 2 oxidized [2Fe-2S]-[ferredoxin] + H2O = (2E)-4-hydroxy-3-methylbut-2-enyl diphosphate + 2 reduced [2Fe-2S]-[ferredoxin] + 2 H(+) [RHEA:24825]
  isopentenyl diphosphate + 2 oxidized [2Fe-2S]-[ferredoxin] + H2O = (2E)-4-hydroxy-3-methylbut-2-enyl diphosphate + 2 reduced [2Fe-2S]-[ferredoxin] + 2 H(+) [RHEA:24488]
